Alanine, aspartate and glutamate metabolism - Microterricola viridarii
KEGG pathway mvd00250
Organism: Microterricola viridarii (Prokaryotes > Bacteria > Actinomycetota > Microterricola)
Derived from the reference map by orthology, which does not show that the pathway is active here.
Class: Metabolism > Amino acid metabolism

## GABA (gamma-Aminobutyrate) shunt (module M00027, complete in this genome)
1) L-Glutamate => 4-Aminobutanoate. L-Glutamate <=> 4-Aminobutanoate + CO2 (R00261, EC 4.1.1.15). Catalysed by glutamate decarboxylase: AWU67_14005.
2) 4-Aminobutanoate <=> Succinate semialdehyde. 4-Aminobutanoate + 2-Oxoglutarate <=> Succinate semialdehyde + L-Glutamate (R01648, EC 2.6.1.19). Catalysed by 4-aminobutyrate aminotransferase / (S)-3-amino-2-methylpropionate transaminase / 5-aminovalerate transaminase: AWU67_13125.
3) Succinate semialdehyde => Succinate. Succinate semialdehyde + NAD+ + H2O <=> Succinate + NADH + H+ (R00713, EC 1.2.1.16). Catalysed by succinate-semialdehyde dehydrogenase / glutarate-semialdehyde dehydrogenase: gabD2 (AWU67_02905), AWU67_08425, AWU67_11175, AWU67_12965, AWU67_13120. Alternatively: Succinate semialdehyde + NADP+ + H2O <=> Succinate + NADPH + H+ (R00714, EC 1.2.1.16, 1.2.1.79). Catalysed by succinate-semialdehyde dehydrogenase / glutarate-semialdehyde dehydrogenase: gabD2, AWU67_08425, AWU67_11175, AWU67_12965, AWU67_13120.

## Further reactions
L-Glutamate <=> Ammonia + 2-Oxoglutarate. L-Glutamate + NADP+ + H2O <=> 2-Oxoglutarate + Ammonia + NADPH + H+ (R00248, EC 1.4.1.13, 1.4.1.4). Catalysed by glutamate dehydrogenase (NADP+): AWU67_09130; glutamate synthase (NADPH) large chain: AWU67_05370; glutamate synthase (NADPH) small chain: gltD (AWU67_05375).
L-Glutamine + 2-Oxoglutarate => L-Glutamate. 2 L-Glutamate + NADP+ <=> L-Glutamine + 2-Oxoglutarate + NADPH + H+ (R00114, EC 1.4.1.13). Catalysed by glutamate synthase (NADPH) large chain: AWU67_05370; glutamate synthase (NADPH) small chain: gltD.
L-Glutamate => L-Glutamine. ATP + L-Glutamate + Ammonia <=> ADP + Orthophosphate + L-Glutamine (R00253, EC 6.3.1.2). Catalysed by glutamine synthetase: AWU67_03785, AWU67_06480, AWU67_06490, AWU67_15580.
L-Glutamine => Ammonia + L-Glutamate. L-Glutamine + H2O <=> L-Glutamate + Ammonia (R00256, EC 3.5.1.2, 6.3.5.5). Catalysed by carbamoyl-phosphate synthase large subunit: carB (AWU67_05265); carbamoyl-phosphate synthase small subunit: AWU67_05260; phosphoribosylformylglycinamidine synthase subunit PurQ / glutaminase: AWU67_16350.
L-Glutamine => Carbamoyl phosphate. 2 ATP + L-Glutamine + HCO3- + H2O <=> 2 ADP + Orthophosphate + L-Glutamate + Carbamoyl phosphate (R00575, EC 6.3.5.5). Catalysed by carbamoyl-phosphate synthase large subunit: carB; carbamoyl-phosphate synthase small subunit: AWU67_05260.
L-Glutamine => D-Glucosamine 6-phosphate. L-Glutamine + D-Fructose 6-phosphate <=> L-Glutamate + D-Glucosamine 6-phosphate (R00768, EC 2.6.1.16). Catalysed by glutamine---fructose-6-phosphate transaminase (isomerizing): AWU67_01190.
L-Glutamine => 5-Phosphoribosylamine. 5-Phosphoribosylamine + Diphosphate + L-Glutamate <=> L-Glutamine + 5-Phospho-alpha-D-ribose 1-diphosphate + H2O (R01072, EC 2.4.2.14). Catalysed by amidophosphoribosyltransferase: AWU67_16485.
(S)-1-Pyrroline-5-carboxylate <=> L-Glutamate. (S)-1-Pyrroline-5-carboxylate + NAD+ + 2 H2O <=> L-Glutamate + NADH + H+ (R00707, EC 1.2.1.88). Catalysed by RHH-type transcriptional regulator, proline utilization regulon repressor / proline dehydrogenase / delta 1-pyrroline-5-carboxylate dehydrogenase: AWU67_15255.
(S)-1-Pyrroline-5-carboxylate <=> L-Glutamate. (S)-1-Pyrroline-5-carboxylate + NADP+ + 2 H2O <=> L-Glutamate + NADPH + H+ (R00708, EC 1.2.1.88). Catalysed by RHH-type transcriptional regulator, proline utilization regulon repressor / proline dehydrogenase / delta 1-pyrroline-5-carboxylate dehydrogenase: AWU67_15255.
Pyruvate => L-Alanine. L-Alanine + NAD+ + H2O <=> Pyruvate + Ammonia + NADH + H+ (R00396, EC 1.4.1.1). Catalysed by alanine dehydrogenase: AWU67_02865.
L-Aspartate <=> Oxaloacetate. L-Aspartate + 2-Oxoglutarate <=> Oxaloacetate + L-Glutamate (R00355, EC 2.6.1.1). Catalysed by aspartate aminotransferase: AWU67_13010.
L-Aspartate => Oxaloacetate. L-Aspartate + H2O + Oxygen <=> Oxaloacetate + Ammonia + Hydrogen peroxide (R00357, EC 1.4.3.16). Catalysed by L-aspartate oxidase: AWU67_09310.
L-Aspartate => Fumarate. L-Aspartate <=> Fumarate + Ammonia (R00490, EC 4.3.1.1). Catalysed by aspartate ammonia-lyase: aspA (AWU67_03800).
L-Aspartate <=> D-Aspartate (R00491, EC 5.1.1.13). Catalysed by aspartate racemase: AWU67_12850.
L-Aspartate => N6-(1,2-Dicarboxyethyl)-AMP. GTP + IMP + L-Aspartate <=> GDP + Orthophosphate + N6-(1,2-Dicarboxyethyl)-AMP (R01135, EC 6.3.4.4). Catalysed by adenylosuccinate synthase: AWU67_16250.
N6-(1,2-Dicarboxyethyl)-AMP => Fumarate. N6-(1,2-Dicarboxyethyl)-AMP <=> Fumarate + AMP (R01083, EC 4.3.2.2). Catalysed by adenylosuccinate lyase: AWU67_14325.
L-Aspartate => N-Carbamoyl-L-aspartate. Carbamoyl phosphate + L-Aspartate <=> Orthophosphate + N-Carbamoyl-L-aspartate (R01397, EC 2.1.3.2). Catalysed by aspartate carbamoyltransferase catalytic subunit: AWU67_05245.
L-Aspartate => N-(L-Arginino)succinate. ATP + L-Citrulline + L-Aspartate <=> AMP + Diphosphate + N-(L-Arginino)succinate (R01954, EC 6.3.4.5). Catalysed by argininosuccinate synthase: AWU67_11990.
N-(L-Arginino)succinate => Fumarate. N-(L-Arginino)succinate <=> Fumarate + L-Arginine (R01086, EC 4.3.2.1). Catalysed by argininosuccinate lyase: AWU67_08685.

## Other genes on the map
AWU67_10550: glutaminase

## Modules complete in this genome
GABA (gamma-Aminobutyrate) shunt (M00027)
